Hoeflea sp. IMCC20628

Carbohydrate-active enzymes of this genome, by CAZy family (locus or protein name [GenBank protein]).
Taxonomy ID: 1620421
Lineage: cellular organisms; Bacteria; Pseudomonadati; Pseudomonadota; Alphaproteobacteria; Hyphomicrobiales; Rhizobiaceae; Hoeflea; unclassified Hoeflea
Glycoside Hydrolases (GH) in 25 proteins; GlycosylTransferases (GT) in 35 proteins; Carbohydrate Esterases (CE) in 3 proteins; Carbohydrate-Binding Modules (CBM) in 9 proteins

GH1
  IMCC20628_00287 [AKH99016.1]
GH2
  IMCC20628_02932 [AKI01626.1]
GH3
  IMCC20628_01766 [AKI00477.1]
GH13
  IMCC20628_03422 [AKI02111.1]
  IMCC20628_00211 [AKH98940.1]
  IMCC20628_00565 [AKH99289.1]
  IMCC20628_01981 [AKI00686.1]
GH23
  IMCC20628_00851 [AKH99571.1]
  IMCC20628_01150 [AKH99866.1]
GH25
  IMCC20628_00843 [AKH99563.1]
GH36
  IMCC20628_02997 [AKI01691.1]
GH42
  IMCC20628_03002 [AKI01696.1]
GH43+CBM91
  IMCC20628_04108 [AKI02785.1]
GH102
  IMCC20628_04219 [AKI02896.1]
GH103
  IMCC20628_00369 [AKH99096.1]
  IMCC20628_04059 [AKI02737.1]
  IMCC20628_04257 [AKI02934.1]
  IMCC20628_00841 [AKH99561.1]
GHnc
  IMCC20628_03453 [AKI02142.1]
  IMCC20628_02650 [AKI01347.1]
GT2
  IMCC20628_04710 [AKI03376.1]
  IMCC20628_03348 [AKI02040.1]
  IMCC20628_03438 [AKI02127.1]
  IMCC20628_03349 [AKI02041.1]
  IMCC20628_03693 [AKI02377.1]
  IMCC20628_04716 [AKI03382.1]
  IMCC20628_03942 [AKI02624.1]
  IMCC20628_02697 [AKI01393.1]
GT4
  IMCC20628_03971 (fragment) [AKI02651.1]
  IMCC20628_00545 [AKH99269.1]
  IMCC20628_02354 [AKI01053.1]
  IMCC20628_00552 [AKH99276.1]
  IMCC20628_00748 [AKH99469.1]
GT5
  IMCC20628_00343 [AKH99072.1]
GT8
  IMCC20628_00439 [AKH99165.1]
GT11
  IMCC20628_03735 [AKI02418.1]
GT19
  IMCC20628_02122 [AKI00826.1]
GT20
  IMCC20628_03678 [AKI02362.1]
  IMCC20628_00656 [AKH99380.1]
GT25
  IMCC20628_03737 [AKI02420.1]
GT26
  IMCC20628_03436 [AKI02125.1]
GT28
  IMCC20628_00873 [AKH99592.1]
GT30
  IMCC20628_03012 [AKI01706.1]
GT35
  IMCC20628_00346 [AKH99075.1]
GT51
  IMCC20628_02277 [AKI00976.1]
  IMCC20628_02531 [AKI01229.1]
  IMCC20628_04156 [AKI02833.1]
  IMCC20628_02051 [AKI00755.1]
  IMCC20628_04464 [AKI03136.1]
GT81
  IMCC20628_00209 [AKH98938.1]
GT84+GH189+GH94
  IMCC20628_04654 [AKI03320.1]
GT119
  IMCC20628_00872 [AKH99591.1]
GT121
  IMCC20628_03969 [AKI02649.1]
GTnc
  IMCC20628_02845 [AKI01540.1]
  IMCC20628_03730 [AKI02413.1]
CE4
  IMCC20628_02881 [AKI01576.1]
CE9
  IMCC20628_03984 [AKI02664.1]
CE11
  IMCC20628_00885 [AKH99604.1]
CBM4+GH9
  IMCC20628_03694 [AKI02378.1]
CBM13
  IMCC20628_02337 [AKI01036.1]
CBM48+GH13
  IMCC20628_00341 [AKH99070.1]
  IMCC20628_00345 [AKH99074.1]
CBM50
  IMCC20628_01196 [AKH99912.1]
  IMCC20628_00376 [AKH99103.1]
  IMCC20628_04203 [AKI02880.1]
CBM50+CBM50
  IMCC20628_01776 [AKI00487.1]